L-kynurenine degradation in Pseudokineococcus marinus

Class: Amino-acid degradation. Proteins placed by automatic annotation (unreviewed entries).

Sub-pathway: L-alanine and anthranilate from L-kynurenine
Step 1 of 1: kynureninase (EC 3.7.1.3). Genes: HLB09_10275 (A0A849BJV2)
  3-hydroxy-L-kynurenine + H2O = 3-hydroxyanthranilate + L-alanine + H(+) [RHEA:25143]
  L-kynurenine + H2O = anthranilate + L-alanine + H(+) [RHEA:16813]
